Molybdopterin biosynthesis in Rhizomicrobium palustre

Class: Cofactor biosynthesis. Proteins placed by automatic annotation (unreviewed entries).

Member: molybdopterin synthase (EC 2.8.1.12). Genes: FHS83_001054 (A0A846MWG3)
  2 [molybdopterin-synthase sulfur-carrier protein]-C-terminal-Gly-aminoethanethioate + cyclic pyranopterin phosphate + H2O = molybdopterin + 2 [molybdopterin-synthase sulfur-carrier protein]-C-terminal Gly-Gly + 2 H(+) [RHEA:26333]
Member: molybdopterin molybdotransferase (EC 2.10.1.1). Genes: FHS83_002929 (A0A846N2T9)
  adenylyl-molybdopterin + molybdate = Mo-molybdopterin + AMP + H(+) [RHEA:35047]
Member: GTP 3',8-cyclase (EC 4.1.99.22). Genes: moaA (FHS83_003060, A0A846N3E9)
  GTP + AH2 + S-adenosyl-L-methionine = (8S)-3',8-cyclo-7,8-dihydroguanosine 5'-triphosphate + 5'-deoxyadenosine + L-methionine + A + H(+) [RHEA:49576]
Member: cyclic pyranopterin monophosphate synthase (EC 4.6.1.17). Genes: moaC (FHS83_002930, A0A846N313)
  (8S)-3',8-cyclo-7,8-dihydroguanosine 5'-triphosphate = cyclic pyranopterin phosphate + diphosphate [RHEA:49580]
Other members. Genes: FHS83_003475 (A0A846N507)
